Organism: Fregetta grallaria. Proteins placed by automatic annotation (unreviewed entries).

Member: palmitoyl-CoA hydrolase (EC 3.1.2.2). Genes: Acot11 (FREGRA_R06226, A0A7L3YCK7)
  hexadecanoyl-CoA + H2O = hexadecanoate + CoA + H(+) [RHEA:16645]
  tetradecanoyl-CoA + H2O = tetradecanoate + CoA + H(+) [RHEA:40119]
  dodecanoyl-CoA + H2O = dodecanoate + CoA + H(+) [RHEA:30135]
  butanoyl-CoA + H2O = butanoate + CoA + H(+) [RHEA:40111]
Other members. Genes: Tmem189 (FREGRA_R12249, A0A7L3YJL8)

Pathway: fatty acid metabolism (lipid metabolism) in Fregetta grallaria.
